IMP biosynthesis via salvage pathway in Gallibacterium genomosp. 2

Class: Purine metabolism. Proteins placed by automatic annotation (unreviewed entries).

Sub-pathway: IMP from hypoxanthine
Step 1 of 1: hypoxanthine phosphoribosyltransferase (EC 2.4.2.8). Genes: P375_10195 (A0A0A2XHH4)
  IMP + diphosphate = hypoxanthine + 5-phospho-alpha-D-ribose 1-diphosphate [RHEA:17973]
  GMP + diphosphate = guanine + 5-phospho-alpha-D-ribose 1-diphosphate [RHEA:25424]
